One subsystem of ecModel_batch_improved (Yeast-Species-GEMs, ec_Tetrapisispora_blattae_GEM), a genome-scale metabolic model of Henningerozyma blattae: 255 reactions and 99 genes (part 1 of 2).

1. 2-methylcitrate synthase, EC 2.3.3.1
   H2O + oxaloacetate + propionyl-CoA -> 2-methylcitrate + CoA + H+  (mitochondrion)
   Genes: I2H1R7_TETBL

2. 4-hydroxy-L-threonine synthase, EC 4.2.3.1
   4-(phosphonooxy)-L-threonine + H2O -> 4-hydroxy-L-threonine + phosphate  (cytoplasm)
   Genes: I2H6D6_TETBL

3. cysteine synthase, EC 2.5.1.47, 2.5.1.49
   hydrogen sulfide + O-acetyl-L-serine -> acetate + H+ + L-cysteine  (cytoplasm)
   Genes: I2H1I5_TETBL

4. cystathionine gamma-synthase, EC 2.5.1.48
   L-cysteine + O-acetyl-L-homoserine -> acetate + H+ + L-cystathionine  (cytoplasm)
   Genes: I2H579_TETBL

5. cystathionine g-lyase, EC 4.4.1.1
   H2O + L-cystathionine -> 2-oxobutanoate + ammonium + L-cysteine  (cytoplasm)
   Genes: I2H4H5_TETBL

6. O-succinylhomoserine lyase (L-cysteine), EC 4.4.1.1
   L-cysteine + O-succinyl-L-homoserine -> H+ + L-cystathionine + succinate  (cytoplasm)
   Genes: I2H579_TETBL or I2H4H5_TETBL

7. O-succinylhomoserine lyase (L-cysteine) (reversible), EC 4.4.1.1
   H+ + L-cystathionine + succinate -> L-cysteine + O-succinyl-L-homoserine  (cytoplasm)
   Genes: I2H579_TETBL or I2H4H5_TETBL

8. homocitrate synthase, EC 2.3.3.14
   2-oxoglutarate + acetyl-CoA + H2O -> CoA + H+ + homocitrate  (nucleus)
   Genes: I2GW85_TETBL

9. L-allo-threonine aldolase, EC 4.1.2.48
   L-allothreonine -> acetaldehyde + L-glycine  (cytoplasm)
   Genes: I2H3C9_TETBL

10. glycine hydroxymethyltransferase (reversible) (arm)
   5,10-methylenetetrahydrofolate + H2O + L-glycine -> pmet_r_0502_REV  (cytoplasm)
   Genes: I2H674_TETBL or I2H7C5_TETBL or I2H300_TETBL

11. glycine hydroxymethyltransferase (reversible) (No1)
   1.7581e-05 prot_I2H674 + pmet_r_0502_REV -> L-serine + THF  (cytoplasm)
   Genes: I2H674_TETBL

12. L-serine deaminase, EC 4.3.1.17, 4.3.1.19
   L-serine -> ammonium + pyruvate  (cytoplasm)
   Genes: I2GVY3_TETBL

13. pyruvate carboxylase (No1)
   ATP + bicarbonate + pyruvate + 4.6296e-06 prot_I2H5Y6 -> ADP + H+ + oxaloacetate + phosphate  (cytoplasm)
   Genes: I2H5Y6_TETBL

14. aspartate transaminase (reversible) (arm)
   L-glutamate + oxaloacetate -> pmet_r_0216_REV  (cytoplasm)
   Genes: I2H048_TETBL or I2H8S6_TETBL

15. aspartate transaminase (reversible) (No1)
   4.8393e-07 prot_I2H048 + pmet_r_0216_REV -> 2-oxoglutarate + L-aspartate  (cytoplasm)
   Genes: I2H048_TETBL

16. glutamate synthase (NADH2), EC 1.4.1.14
   2-oxoglutarate + H+ + L-glutamine + NADH -> 2 L-glutamate + NAD  (cytoplasm)
   Genes: I2GX46_TETBL

17. 2-aminoadipate transaminase, EC 2.6.1.39, 2.6.1.57, 2.6.1.7
   2-oxoadipic acid + L-glutamate -> 2-oxoglutarate + L-2-aminoadipate  (cytoplasm)
   Genes: I2GZS2_TETBL

18. 2-aminoadipate transaminase (reversible), EC 2.6.1.39, 2.6.1.57, 2.6.1.7
   2-oxoglutarate + L-2-aminoadipate -> 2-oxoadipic acid + L-glutamate  (cytoplasm)
   Genes: I2GZS2_TETBL

19. glutamate 5-kinase, EC 2.7.2.11
   ATP + L-glutamate -> ADP + L-gamma-glutamyl phosphate  (cytoplasm)
   Genes: I2GVE0_TETBL

20. glutamate-5-semialdehyde dehydrogenase, EC 1.2.1.41
   H+ + L-gamma-glutamyl phosphate + NADPH -> L-glutamic 5-semialdehyde + NADP(+) + phosphate  (cytoplasm)
   Genes: I2H4J1_TETBL

21. isocitrate dehydrogenase (NADP) (arm)
   isocitrate + NADP(+) -> pmet_r_0659  (cytoplasm)
   Genes: I2H0P2_TETBL or I2GWT9_TETBL

22. isocitrate dehydrogenase (NADP) (No1)
   pmet_r_0659 + 4.7646e-06 prot_I2H0P2 -> 2-oxoglutarate + CO2 + NADPH  (cytoplasm)
   Genes: I2H0P2_TETBL

23. aspartate transaminase (arm)
   2-oxoglutarate + L-aspartate -> pmet_r_0216  (cytoplasm)
   Genes: I2H048_TETBL or I2H8S6_TETBL

24. aspartate transaminase (No1)
   pmet_r_0216 + 8.6266e-07 prot_I2H048 -> L-glutamate + oxaloacetate  (cytoplasm)
   Genes: I2H048_TETBL

25. saccharopine dehydrogenase (NADP, L-glutamate forming), EC 1.5.1.10
   H+ + L-allysine + L-glutamate + NADPH -> H2O + L-saccharopine + NADP(+)  (cytoplasm)
   Genes: I2H5B1_TETBL

26. saccharopine dehydrogenase (NAD, L-lysine forming) (No1)
   H2O + L-saccharopine + NAD + 1.4775e-05 prot_I2H0L3 -> 2-oxoglutarate + H+ + L-lysine + NADH  (cytoplasm)
   Genes: I2H0L3_TETBL

27. isoleucine transaminase (arm)
   2-oxoglutarate + L-isoleucine -> pmet_r_0663  (cytoplasm)
   Genes: I2H598_TETBL or I2GXJ8_TETBL

28. isoleucine transaminase (No1)
   2.584e-07 prot_I2H598 + pmet_r_0663 -> (S)-3-methyl-2-oxopentanoate + L-glutamate  (cytoplasm)
   Genes: I2H598_TETBL

29. isoleucine transaminase (reversible) (arm)
   (S)-3-methyl-2-oxopentanoate + L-glutamate -> pmet_r_0663_REV  (cytoplasm)
   Genes: I2H598_TETBL or I2GXJ8_TETBL

30. isoleucine transaminase (reversible) (No1)
   2.584e-07 prot_I2H598 + pmet_r_0663_REV -> 2-oxoglutarate + L-isoleucine  (cytoplasm)
   Genes: I2H598_TETBL

31. L-erythro-4-hydroxyglutamate:2-oxoglutarate aminotransferase (No1)
   2-oxoglutarate + erythro-4-hydroxy-L-glutamic acid + 8.6266e-07 prot_I2H048 -> 4-hydroxy-2-oxoglutarate + L-glutamate  (cytoplasm)
   Genes: I2H048_TETBL

32. glutamine synthetase (No1)
   ammonium + ATP + L-glutamate + 3.9124e-05 prot_I2H8P2 -> ADP + H+ + L-glutamine + phosphate  (cytoplasm)
   Genes: I2H8P2_TETBL

33. anthranilate synthase, EC 4.1.3.27
   chorismate + L-glutamine -> anthranilate + H+ + L-glutamate + pyruvate  (cytoplasm)
   Genes: I2GWQ4_TETBL and I2H3A8_TETBL

34. anthranilate phosphoribosyltransferase, EC 2.4.2.18
   anthranilate + PRPP -> diphosphate + N-(5-phospho-beta-D-ribosyl)anthranilate  (cytoplasm)
   Genes: I2GWE8_TETBL

35. phosphoribosylanthranilate isomerase, EC 5.3.1.24
   N-(5-phospho-beta-D-ribosyl)anthranilate -> 1-(2-carboxyphenylamino)-1-deoxy-D-ribulose 5-phosphate  (cytoplasm)
   Genes: I2GUM0_TETBL

36. indole-3-glycerol-phosphate synthase, EC 4.1.1.48, 4.1.3.27
   1-(2-carboxyphenylamino)-1-deoxy-D-ribulose 5-phosphate + H+ -> 1-C-(indol-3-yl)glycerol 3-phosphate + CO2 + H2O  (cytoplasm)
   Genes: I2H3A8_TETBL

37. tryptophan synthase (indoleglycerol phosphate) (No1)
   1-C-(indol-3-yl)glycerol 3-phosphate + L-serine + 0.012456 prot_I2GX34 -> glyceraldehyde 3-phosphate + H2O + L-tryptophan  (cytoplasm)
   Genes: I2GX34_TETBL

38. glyceraldehyde-3-phosphate dehydrogenase (No1)
   glyceraldehyde 3-phosphate + NAD + phosphate + 9.5785e-06 prot_I2H827 -> 1,3-bisphospho-D-glycerate + H+ + NADH  (cytoplasm)
   Genes: I2H827_TETBL

39. diphosphoglyceromutase (No1)
   1,3-bisphospho-D-glycerate + 5.2411e-07 prot_I2H153 -> 2,3-bisphospho-D-glyceric acid + H+  (cytoplasm)
   Genes: I2H153_TETBL

40. diphosphoglyceromutase (reversible) (No1)
   2,3-bisphospho-D-glyceric acid + H+ + 5.2411e-07 prot_I2H153 -> 1,3-bisphospho-D-glycerate  (cytoplasm)
   Genes: I2H153_TETBL

41. phosphoglycerate kinase (No1)
   1,3-bisphospho-D-glycerate + ADP + 2.8842e-07 prot_I2H3I0 -> 3-phosphonato-D-glycerate(3-) + ATP  (cytoplasm)
   Genes: I2H3I0_TETBL

42. phosphoglycerate dehydrogenase (No1)
   3-phosphonato-D-glycerate(3-) + NAD + 2.3304e-08 prot_I2H5T4 -> 3-phospho-hydroxypyruvate + H+ + NADH  (cytoplasm)
   Genes: I2H5T4_TETBL

43. phosphoserine transaminase (No1)
   3-phospho-hydroxypyruvate + L-glutamate + 1.225e-05 prot_I2GXA8 -> 2-oxoglutarate + 3-phospho-serine  (cytoplasm)
   Genes: I2GXA8_TETBL

44. leucine transaminase (arm)
   2-oxoglutarate + L-leucine -> pmet_r_0699  (cytoplasm)
   Genes: I2H598_TETBL or I2GXJ8_TETBL

45. leucine transaminase (No1)
   3.0933e-07 prot_I2H598 + pmet_r_0699 -> 4-methyl-2-oxopentanoate + L-glutamate  (cytoplasm)
   Genes: I2H598_TETBL

46. leucine transaminase (reversible) (arm)
   4-methyl-2-oxopentanoate + L-glutamate -> pmet_r_0699_REV  (cytoplasm)
   Genes: I2H598_TETBL or I2GXJ8_TETBL

47. leucine transaminase (reversible) (No1)
   2.584e-07 prot_I2H598 + pmet_r_0699_REV -> 2-oxoglutarate + L-leucine  (cytoplasm)
   Genes: I2H598_TETBL

48. valine transaminase (arm)
   2-oxoglutarate + L-valine -> pmet_r_1087  (cytoplasm)
   Genes: I2H598_TETBL or I2GXJ8_TETBL

49. valine transaminase (No1)
   2.2474e-07 prot_I2H598 + pmet_r_1087 -> 3-methyl-2-oxobutanoate + L-glutamate  (cytoplasm)
   Genes: I2H598_TETBL

50. 2-isopropylmalate synthase, EC 2.3.3.13
   3-methyl-2-oxobutanoate + acetyl-CoA + H2O -> 2-isopropylmalate + CoA + H+  (cytoplasm)
   Genes: I2GXX6_TETBL

51. 2-isopropylmalate hydratase (reversible) (No1)
   2-isopropylmalate + 2.9965e-05 prot_I2GX39 -> 2-isopropylmaleic acid + H2O  (cytoplasm)
   Genes: I2GX39_TETBL

52. 2-isopropylmalate hydratase (No1)
   2-isopropylmaleic acid + H2O + 2.9965e-05 prot_I2GX39 -> 2-isopropylmalate  (cytoplasm)
   Genes: I2GX39_TETBL

53. 3-isopropylmalate dehydratase (reversible) (No1)
   2-isopropylmaleic acid + H2O + 2.9965e-05 prot_I2GX39 -> (2R,3S)-3-isopropylmalate  (cytoplasm)
   Genes: I2GX39_TETBL

54. 3-isopropylmalate dehydrogenase, EC 1.1.1.85
   (2R,3S)-3-isopropylmalate + NAD -> (2S)-2-isopropyl-3-oxosuccinate + H+ + NADH  (cytoplasm)
   Genes: I2H0R4_TETBL

55. 2-oxo-4-methyl-3-carboxypentanoate decarboxylation (arm)
   (2S)-2-isopropyl-3-oxosuccinate + H+ -> pmet_r_0029  (cytoplasm)
   Genes: I2H598_TETBL or I2GXJ8_TETBL

56. 2-oxo-4-methyl-3-carboxypentanoate decarboxylation (No1)
   2.2474e-07 prot_I2H598 + pmet_r_0029 -> 4-methyl-2-oxopentanoate + CO2  (cytoplasm)
   Genes: I2H598_TETBL

57. 2-oxo-4-methyl-3-carboxypentanoate decarboxylation (No2)
   2.2474e-07 prot_I2GXJ8 + pmet_r_0029 -> 4-methyl-2-oxopentanoate + CO2  (cytoplasm)
   Genes: I2GXJ8_TETBL

58. 3-isopropylmalate dehydratase (No1)
   (2R,3S)-3-isopropylmalate + 2.9965e-05 prot_I2GX39 -> 2-isopropylmaleic acid + H2O  (cytoplasm)
   Genes: I2GX39_TETBL

59. valine transaminase (reversible) (arm)
   3-methyl-2-oxobutanoate + L-glutamate -> pmet_r_1087_REV  (cytoplasm)
   Genes: I2H598_TETBL or I2GXJ8_TETBL

60. valine transaminase (reversible) (No1)
   2.584e-07 prot_I2H598 + pmet_r_1087_REV -> 2-oxoglutarate + L-valine  (cytoplasm)
   Genes: I2H598_TETBL

61. valine transaminase (reversible) (No2)
   2.584e-07 prot_I2GXJ8 + pmet_r_1087_REV -> 2-oxoglutarate + L-valine  (cytoplasm)
   Genes: I2GXJ8_TETBL

62. valine transaminase (No2)
   2.2474e-07 prot_I2GXJ8 + pmet_r_1087 -> 3-methyl-2-oxobutanoate + L-glutamate  (cytoplasm)
   Genes: I2GXJ8_TETBL

63. leucine transaminase (reversible) (No2)
   2.584e-07 prot_I2GXJ8 + pmet_r_0699_REV -> 2-oxoglutarate + L-leucine  (cytoplasm)
   Genes: I2GXJ8_TETBL

64. leucine transaminase (No2)
   3.0933e-07 prot_I2GXJ8 + pmet_r_0699 -> 4-methyl-2-oxopentanoate + L-glutamate  (cytoplasm)
   Genes: I2GXJ8_TETBL

65. phosphoserine phosphatase (L-serine), EC 3.1.3.3
   3-phospho-serine + H2O -> L-serine + phosphate  (cytoplasm)
   Genes: I2GZM1_TETBL

66. cystathionine beta-synthase (No1)
   L-homocysteine + L-serine + 1.292e-05 prot_I2H4B3 -> H2O + L-cystathionine  (cytoplasm)
   Genes: I2H4B3_TETBL

67. glycine hydroxymethyltransferase (arm)
   L-serine + THF -> pmet_r_0502  (cytoplasm)
   Genes: I2H674_TETBL or I2H7C5_TETBL or I2H300_TETBL

68. glycine hydroxymethyltransferase (No1)
   pmet_r_0502 + 1.8519e-05 prot_I2H674 -> 5,10-methylenetetrahydrofolate + H2O + L-glycine  (cytoplasm)
   Genes: I2H674_TETBL

69. glycine hydroxymethyltransferase (No2)
   pmet_r_0502 + 1.8519e-05 prot_I2H7C5 -> 5,10-methylenetetrahydrofolate + H2O + L-glycine  (cytoplasm)
   Genes: I2H7C5_TETBL

70. glycine hydroxymethyltransferase (No3)
   pmet_r_0502 + 1.8519e-05 prot_I2H300 -> 5,10-methylenetetrahydrofolate + H2O + L-glycine  (cytoplasm)
   Genes: I2H300_TETBL

71. phosphoglycerate mutase (arm)
   3-phosphonato-D-glycerate(3-) -> pmet_r_0893  (cytoplasm)
   Genes: I2H2L0_TETBL or I2H153_TETBL

72. phosphoglycerate mutase (No1)
   pmet_r_0893 + 5.2411e-07 prot_I2H2L0 -> 2-phospho-D-glyceric acid  (cytoplasm)
   Genes: I2H2L0_TETBL

73. enolase, EC 4.2.1.11
   2-phospho-D-glyceric acid -> H2O + phosphoenolpyruvate  (cytoplasm)
   Genes: I2H4A9_TETBL or I2H256_TETBL

74. enolase (reversible), EC 4.2.1.11
   H2O + phosphoenolpyruvate -> 2-phospho-D-glyceric acid  (cytoplasm)
   Genes: I2H4A9_TETBL or I2H256_TETBL

75. phosphoglycerate mutase (reversible) (arm)
   2-phospho-D-glyceric acid -> pmet_r_0893_REV  (cytoplasm)
   Genes: I2H2L0_TETBL or I2H153_TETBL

76. phosphoglycerate mutase (reversible) (No1)
   5.2411e-07 prot_I2H2L0 + pmet_r_0893_REV -> 3-phosphonato-D-glycerate(3-)  (cytoplasm)
   Genes: I2H2L0_TETBL

77. phosphoglycerate kinase (reversible) (No1)
   3-phosphonato-D-glycerate(3-) + ATP + 7.8468e-07 prot_I2H3I0 -> 1,3-bisphospho-D-glycerate + ADP  (cytoplasm)
   Genes: I2H3I0_TETBL

78. glyceraldehyde-3-phosphate dehydrogenase (reversible) (No1)
   1,3-bisphospho-D-glycerate + H+ + NADH + 3.7742e-06 prot_I2H827 -> glyceraldehyde 3-phosphate + NAD + phosphate  (cytoplasm)
   Genes: I2H827_TETBL

79. transaldolase (No1)
   glyceraldehyde 3-phosphate + sedoheptulose 7-phosphate + 1.213e-05 prot_I2GWX7 -> D-erythrose 4-phosphate + D-fructose 6-phosphate  (cytoplasm)
   Genes: I2GWX7_TETBL

80. 3-deoxy-D-arabino-heptulosonate 7-phosphate synthetase (arm)
   D-erythrose 4-phosphate + H2O + phosphoenolpyruvate -> pmet_r_0042  (cytoplasm)
   Genes: I2GV31_TETBL or I2H4K9_TETBL

81. 3-deoxy-D-arabino-heptulosonate 7-phosphate synthetase (No1)
   2.3742e-05 prot_I2GV31 + pmet_r_0042 -> 7-phospho-2-dehydro-3-deoxy-D-arabino-heptonic acid + phosphate  (cytoplasm)
   Genes: I2GV31_TETBL

82. 3-dehydroquinate synthase (No1)
   7-phospho-2-dehydro-3-deoxy-D-arabino-heptonic acid + 2.2222e-06 prot_I2H3E8 -> 3-dehydroquinate + phosphate  (cytoplasm)
   Genes: I2H3E8_TETBL

83. 3-dehydroquinate dehydratase (No1)
   3-dehydroquinate + 2.2222e-06 prot_I2H3E8 -> 3-dehydroshikimate + H2O  (cytoplasm)
   Genes: I2H3E8_TETBL

84. shikimate dehydrogenase (No1)
   3-dehydroshikimate + H+ + NADPH + 2.898e-06 prot_I2H3E8 -> NADP(+) + shikimate  (cytoplasm)
   Genes: I2H3E8_TETBL

85. shikimate kinase (No1)
   ATP + shikimate + 0.00018519 prot_I2H3E8 -> 3-phosphoshikimic acid + ADP + H+  (cytoplasm)
   Genes: I2H3E8_TETBL

86. 3-phosphoshikimate 1-carboxyvinyltransferase (No1)
   3-phosphoshikimic acid + phosphoenolpyruvate + 8.2672e-06 prot_I2H3E8 -> 5-O-(1-carboxyvinyl)-3-phosphoshikimic acid + phosphate  (cytoplasm)
   Genes: I2H3E8_TETBL

87. chorismate synthase (No1)
   5-O-(1-carboxyvinyl)-3-phosphoshikimic acid + 0.00031928 prot_I2GZH6 -> chorismate + phosphate  (cytoplasm)
   Genes: I2GZH6_TETBL

88. chorismate mutase, EC 5.4.99.5
   chorismate -> prephenate  (cytoplasm)
   Genes: I2GY83_TETBL

89. prephenate dehydratase, EC 4.2.1.51
   H+ + prephenate -> CO2 + H2O + keto-phenylpyruvate  (cytoplasm)
   Genes: I2GWS9_TETBL

90. 3-deoxy-D-arabino-heptulosonate 7-phosphate synthetase (No2)
   2.3742e-05 prot_I2H4K9 + pmet_r_0042 -> 7-phospho-2-dehydro-3-deoxy-D-arabino-heptonic acid + phosphate  (cytoplasm)
   Genes: I2H4K9_TETBL

91. transketolase 2 (No1)
   D-erythrose 4-phosphate + D-xylulose 5-phosphate + 2.851e-06 prot_I2H7T3 -> D-fructose 6-phosphate + glyceraldehyde 3-phosphate  (cytoplasm)
   Genes: I2H7T3_TETBL

92. phosphofructokinase (arm)
   ATP + D-fructose 6-phosphate -> pmet_r_0886  (cytoplasm)
   Genes: I2GZ51_TETBL or I2H6V8_TETBL

93. phosphofructokinase (No1)
   pmet_r_0886 + 7.7809e-07 prot_I2GZ51 -> ADP + D-fructose 1,6-bisphosphate + H+  (cytoplasm)
   Genes: I2GZ51_TETBL

94. fructose-bisphosphate aldolase (No1)
   D-fructose 1,6-bisphosphate + 4.3066e-06 prot_I2H850 -> dihydroxyacetone phosphate + glyceraldehyde 3-phosphate  (cytoplasm)
   Genes: I2H850_TETBL

95. triose-phosphate isomerase (No1)
   dihydroxyacetone phosphate + 5.5556e-07 prot_I2H910 -> glyceraldehyde 3-phosphate  (cytoplasm)
   Genes: I2H910_TETBL

96. fructose-bisphosphate aldolase (reversible) (No1)
   dihydroxyacetone phosphate + glyceraldehyde 3-phosphate + 0.13889 prot_I2H850 -> D-fructose 1,6-bisphosphate  (cytoplasm)
   Genes: I2H850_TETBL

97. transketolase 1 (reversible) (No1)
   glyceraldehyde 3-phosphate + sedoheptulose 7-phosphate + 2.851e-06 prot_I2H7T3 -> D-xylulose 5-phosphate + ribose-5-phosphate  (cytoplasm)
   Genes: I2H7T3_TETBL

98. transketolase 1 (No1)
   D-xylulose 5-phosphate + ribose-5-phosphate + 2.851e-06 prot_I2H7T3 -> glyceraldehyde 3-phosphate + sedoheptulose 7-phosphate  (cytoplasm)
   Genes: I2H7T3_TETBL

99. transketolase 2 (reversible) (No1)
   D-fructose 6-phosphate + glyceraldehyde 3-phosphate + 2.851e-06 prot_I2H7T3 -> D-erythrose 4-phosphate + D-xylulose 5-phosphate  (cytoplasm)
   Genes: I2H7T3_TETBL

100. sedoheptulose 1,7-bisphosphate D-glyceraldehyde-3-phosphate-lyase (reversible) (No1)
   D-erythrose 4-phosphate + dihydroxyacetone phosphate + 0.13889 prot_I2H850 -> sedoheptulose 1,7-bisphosphate  (cytoplasm)
   Genes: I2H850_TETBL

101. sedoheptulose bisphosphatase, EC 3.1.3.37
   sedoheptulose 1,7-bisphosphate -> phosphate + sedoheptulose 7-phosphate  (cytoplasm)
   Genes: I2GZD7_TETBL

102. phosphofructokinase (s7p) (arm)
   ATP + sedoheptulose 7-phosphate -> pmet_r_0887  (cytoplasm)
   Genes: I2GZ51_TETBL or I2H6V8_TETBL

103. phosphofructokinase (s7p) (No1)
   7.7809e-07 prot_I2GZ51 + pmet_r_0887 -> ADP + H+ + sedoheptulose 1,7-bisphosphate  (cytoplasm)
   Genes: I2GZ51_TETBL

104. sedoheptulose 1,7-bisphosphate D-glyceraldehyde-3-phosphate-lyase (No1)
   sedoheptulose 1,7-bisphosphate + 0.092593 prot_I2H850 -> D-erythrose 4-phosphate + dihydroxyacetone phosphate  (cytoplasm)
   Genes: I2H850_TETBL

105. transaldolase (reversible) (No1)
   D-erythrose 4-phosphate + D-fructose 6-phosphate + 1.213e-05 prot_I2GWX7 -> glyceraldehyde 3-phosphate + sedoheptulose 7-phosphate  (cytoplasm)
   Genes: I2GWX7_TETBL

106. triose-phosphate isomerase (reversible) (No1)
   glyceraldehyde 3-phosphate + 1.6633e-08 prot_I2H910 -> dihydroxyacetone phosphate  (cytoplasm)
   Genes: I2H910_TETBL

107. D-fructose 1-phosphate D-glyceraldehyde-3-phosphate-lyase (reversible) (No1)
   D-glyceraldehyde + dihydroxyacetone phosphate + 0.13889 prot_I2H850 -> D-fructose 1-phosphate  (cytoplasm)
   Genes: I2H850_TETBL

108. D-fructose 1-phosphate D-glyceraldehyde-3-phosphate-lyase (No1)
   D-fructose 1-phosphate + 4.5687e-05 prot_I2H850 -> D-glyceraldehyde + dihydroxyacetone phosphate  (cytoplasm)
   Genes: I2H850_TETBL

109. phosphofructokinase (s7p) (No2)
   7.7809e-07 prot_I2H6V8 + pmet_r_0887 -> ADP + H+ + sedoheptulose 1,7-bisphosphate  (cytoplasm)
   Genes: I2H6V8_TETBL

110. ribulose 5-phosphate 3-epimerase (reversible) (No1)
   D-xylulose 5-phosphate + 2.1368e-07 prot_I2GZP2 -> D-ribulose 5-phosphate  (cytoplasm)
   Genes: I2GZP2_TETBL

111. ribose-5-phosphate isomerase, EC 5.3.1.6
   D-ribulose 5-phosphate -> ribose-5-phosphate  (cytoplasm)
   Genes: I2GXY8_TETBL or I2GY20_TETBL

112. phosphoribosylpyrophosphate synthetase, EC 2.7.6.1
   ATP + ribose-5-phosphate -> AMP + H+ + PRPP  (cytoplasm)
   Genes: (I2H9B4_TETBL and I2H2G6_TETBL) or (I2H9B4_TETBL and I2H8V7_TETBL) or (I2H2G6_TETBL and I2H5H5_TETBL) or (I2H0X1_TETBL and I2H2G6_TETBL) or (I2H0X1_TETBL and I2H8V7_TETBL)

113. ribose-5-phosphate isomerase (reversible), EC 5.3.1.6
   ribose-5-phosphate -> D-ribulose 5-phosphate  (cytoplasm)
   Genes: I2GXY8_TETBL or I2GY20_TETBL

114. ribulose 5-phosphate 3-epimerase (No1)
   D-ribulose 5-phosphate + 2.1368e-07 prot_I2GZP2 -> D-xylulose 5-phosphate  (cytoplasm)
   Genes: I2GZP2_TETBL

115. phosphofructokinase (No2)
   pmet_r_0886 + 7.7809e-07 prot_I2H6V8 -> ADP + D-fructose 1,6-bisphosphate + H+  (cytoplasm)
   Genes: I2H6V8_TETBL

116. phosphoglycerate mutase (reversible) (No2)
   5.2411e-07 prot_I2H153 + pmet_r_0893_REV -> 3-phosphonato-D-glycerate(3-)  (cytoplasm)
   Genes: I2H153_TETBL

117. pyruvate kinase (No1)
   ADP + H+ + phosphoenolpyruvate + 1.1973e-06 prot_I2GVU3 -> ATP + pyruvate  (cytoplasm)
   Genes: I2GVU3_TETBL

118. phosphoglycerate mutase (No2)
   5.2411e-07 prot_I2H153 + pmet_r_0893 -> 2-phospho-D-glyceric acid  (cytoplasm)
   Genes: I2H153_TETBL

119. isoleucine transaminase (reversible) (No2)
   2.584e-07 prot_I2GXJ8 + pmet_r_0663_REV -> 2-oxoglutarate + L-isoleucine  (cytoplasm)
   Genes: I2GXJ8_TETBL

120. isoleucine transaminase (No2)
   2.584e-07 prot_I2GXJ8 + pmet_r_0663 -> (S)-3-methyl-2-oxopentanoate + L-glutamate  (cytoplasm)
   Genes: I2GXJ8_TETBL

121. aspartate transaminase (No2)
   pmet_r_0216 + 8.6266e-07 prot_I2H8S6 -> L-glutamate + oxaloacetate  (cytoplasm)
   Genes: I2H8S6_TETBL

122. isocitrate dehydrogenase (NADP) (No2)
   pmet_r_0659 + 4.7646e-06 prot_I2GWT9 -> 2-oxoglutarate + CO2 + NADPH  (cytoplasm)
   Genes: I2GWT9_TETBL

123. L-aminoadipate-semialdehyde dehydrogenase (NADPH), EC 1.2.1.31, 1.2.1.95, 2.7.8.7
   ATP + H+ + L-2-aminoadipate + NADPH -> AMP + diphosphate + L-allysine + NADP(+)  (cytoplasm)
   Genes: I2H7T5_TETBL and I2GZH8_TETBL

124. argininosuccinate synthase, EC 6.3.4.5
   ATP + L-aspartate + L-citrulline -> (N(omega)-L-arginino)succinic acid + AMP + diphosphate + H+  (cytoplasm)
   Genes: I2H1W7_TETBL

125. argininosuccinate lyase, EC 4.3.2.1
   (N(omega)-L-arginino)succinic acid -> fumarate + L-arginine  (cytoplasm)
   Genes: I2H682_TETBL or I2H683_TETBL

126. argininosuccinate lyase (reversible), EC 4.3.2.1
   fumarate + L-arginine -> (N(omega)-L-arginino)succinic acid  (cytoplasm)
   Genes: I2H682_TETBL or I2H683_TETBL

127. argininosuccinate synthase (reversible), EC 6.3.4.5
   (N(omega)-L-arginino)succinic acid + AMP + diphosphate + H+ -> ATP + L-aspartate + L-citrulline  (cytoplasm)
   Genes: I2H1W7_TETBL

128. aspartate kinase (No1)
   ATP + L-aspartate + 1.2237e-06 prot_I2H3G3 -> 4-phospho-L-aspartate + ADP  (cytoplasm)
   Genes: I2H3G3_TETBL

129. aspartate-semialdehyde dehydrogenase, EC 1.2.1.11
   4-phospho-L-aspartate + H+ + NADPH -> L-aspartate 4-semialdehyde + NADP(+) + phosphate  (cytoplasm)
   Genes: I2H7Q6_TETBL

130. homoserine dehydrogenase (NADH) (No1)
   H+ + L-aspartate 4-semialdehyde + NADH + 1.2302e-05 prot_I2H587 -> L-homoserine + NAD  (cytoplasm)
   Genes: I2H587_TETBL

131. homoserine kinase, EC 2.7.1.39
   ATP + L-homoserine -> ADP + H+ + O-phospho-L-homoserine  (cytoplasm)
   Genes: I2GXH1_TETBL

132. threonine synthase, EC 4.2.3.1
   H2O + O-phospho-L-homoserine -> L-threonine + phosphate  (cytoplasm)
   Genes: I2H6D6_TETBL

133. L-threonine deaminase, EC 4.3.1.17, 4.3.1.19
   L-threonine -> 2-oxobutanoate + ammonium  (cytoplasm)
   Genes: I2GVY3_TETBL

134. threonine aldolase, EC 4.1.2.48
   L-threonine -> acetaldehyde + L-glycine  (cytoplasm)
   Genes: I2H3C9_TETBL

135. homoserine dehydrogenase (NADP) (No1)
   H+ + L-aspartate 4-semialdehyde + NADPH + 1.2302e-05 prot_I2H587 -> L-homoserine + NADP(+)  (cytoplasm)
   Genes: I2H587_TETBL

136. arginase (No1)
   H2O + L-arginine + 5.1728e-07 prot_I2GYR4 -> ornithine + urea  (cytoplasm)
   Genes: I2GYR4_TETBL

Subsystem: Biosynthesis of amino acids